MapMan bin: Cell cycle organisation > cell cycle control > cyclin-dependent regulation > cyclin activities > cyclin (CYCT)
Species: Pisum sativum
Database: MapMan bin assignment (PLAZA 5.0)
Identifier: 13.1.1.1.9
Parent bin: Cell cycle organisation > cell cycle control > cyclin-dependent regulation > cyclin activities

Genes assigned to this bin (4):
Psat4g136040, Psat7g132800, Psat1g013160, Psat0s3970g0040
